Organism: Leucothrix pacifica. Proteins placed by automatic annotation (unreviewed entries).

Sub-pathway: XMP from IMP
Step 1 of 1: IMP dehydrogenase (EC 1.1.1.205). Genes: guaB (DKW60_02025, A0A317CPJ1)
  IMP + NAD(+) + H2O = XMP + NADH + H(+) [RHEA:11708]

Pathway: XMP biosynthesis via de novo pathway (purine metabolism) in Leucothrix pacifica.
